# Vitamin B6 metabolism - Aeromicrobium sp. A1-2
KEGG pathway aeb00750
Organism: Aeromicrobium sp. A1-2 (Prokaryotes > Bacteria > Actinomycetota > Aeromicrobium)
Projected from a reference pathway through KEGG orthologs, so not all of it need apply to this organism.
Class: Metabolism > Metabolism of cofactors and vitamins

## Reactions
  2-Oxo-3-hydroxy-4-phosphobutanoate <=> O-Phospho-4-hydroxy-L-threonine. O-Phospho-4-hydroxy-L-threonine + 2-Oxoglutarate <=> 2-Oxo-3-hydroxy-4-phosphobutanoate + L-Glutamate (R05085, EC 2.6.1.52). Catalysed by phosphoserine aminotransferase: C6I20_12605.
  Pyridoxine phosphate => Pyridoxal phosphate. Pyridoxine phosphate + Oxygen <=> Hydrogen peroxide + Pyridoxal phosphate (R00278, EC 1.4.3.5). Catalysed by pyridoxamine 5'-phosphate oxidase: pdxH (C6I20_12560).
  D-Ribose 5-phosphate + D-Glyceraldehyde 3-phosphate + L-Glutamine => Pyridoxal phosphate. D-Ribose 5-phosphate + D-Glyceraldehyde 3-phosphate + L-Glutamine <=> Pyridoxal phosphate + L-Glutamate + 3 H2O + Orthophosphate (R10089, EC 4.3.3.6). Catalysed by pyridoxal 5'-phosphate synthase pdxS subunit: C6I20_09250; pyridoxal 5'-phosphate synthase pdxT subunit: C6I20_09215.
  O-Phospho-4-hydroxy-L-threonine => 4-Hydroxy-L-threonine. O-Phospho-4-hydroxy-L-threonine + H2O <=> 4-Hydroxy-L-threonine + Orthophosphate (R05086, EC 4.2.3.1). Catalysed by threonine synthase: C6I20_10505, C6I20_12790.
  Pyridoxine <=> Pyridoxal. Pyridoxine + Oxygen <=> Pyridoxal + Hydrogen peroxide (R01711, EC 1.4.3.5). Catalysed by pyridoxamine 5'-phosphate oxidase: pdxH.
  Pyridoxamine phosphate => Pyridoxal phosphate. Pyridoxamine phosphate + H2O + Oxygen <=> Pyridoxal phosphate + Ammonia + Hydrogen peroxide (R00277, EC 1.4.3.5). Catalysed by pyridoxamine 5'-phosphate oxidase: pdxH.
  Pyridoxamine <=> Pyridoxal. Pyridoxamine + H2O + Oxygen <=> Pyridoxal + Ammonia + Hydrogen peroxide (R01710, EC 1.4.3.5). Catalysed by pyridoxamine 5'-phosphate oxidase: pdxH.

## Modules complete in this genome
  Pyridoxal phosphate biosynthesis, R5P + glyceraldehyde-3P + glutamine => pyridoxal-P (M00916)
